Glycerophospholipid metabolism in Desulfovibrio bastinii DSM 16055
Subsystem of EMBL GEMs Desulfovibrio bastinii DSM 16055, a genome-scale metabolic model of Desulfovibrio bastinii DSM 16055. It holds 110 reactions and 15 genes.
The model file names no subsystems; reactions are grouped by the subsystem or pathway that their identifiers have in BiGG, VMH, KEGG or MetaCyc, so a group may be only a fragment of its pathway.

reaction | equation | compartment | EC | gene rule | PMID
Acyl-(acyl carrier protein):phosphate acyltransferase (C12:0) | Dodecanoyl-ACP (n-C12:0ACP) + H+ + Phosphate => Acyl carrier protein + Dodecanoly-phosphate (n-C12:0) | cytosol | - | WP_027180349.1 | -
Acyl-phosphate:glycerol-3-phosphate acyltransferase (C12:0) | Dodecanoly-phosphate (n-C12:0) + Glycerol 3-phosphate => 1-dodecanoyl-sn-glycerol 3-phosphate + H+ + Phosphate | cytosol | - | WP_027179934.1 | -
1-tetradecanoyl-sn-glycerol 3-phosphate O-acyltransferase (n-C12:0) | 1-dodecanoyl-sn-glycerol 3-phosphate + Dodecanoyl-ACP (n-C12:0ACP) => Acyl carrier protein + 1,2-didodecanoyl-sn-glycerol 3-phosphate | cytosol | 2.3.1.51 | WP_027179840.1 | -
CDP-diacylglycerol synthetase (n-C12:0) | CTP + H+ + 1,2-didodecanoyl-sn-glycerol 3-phosphate => CDP-1,2-didodecanoylglycerol + Diphosphate | cytosol | 2.7.7.41 | WP_027179828.1 or WP_027180135.1 | -
Phosphatidylglycerol synthase (n-C12:0) | CDP-1,2-didodecanoylglycerol + Glycerol 3-phosphate => CMP + H+ + Phosphatidylglycerophosphate (didodecanoyl, n-C12:0) | cytosol | 2.7.8.5 | WP_027178664.1 | -
Phosphatidylglycerol phosphate phosphatase (n-C14:0) | H2O + Phosphatidylglycerophosphate (didodecanoyl, n-C12:0) => Phosphatidylglycerol (didodecanoyl, n-C12:0) + Phosphate | cytosol | 3.1.3.27 | WP_027178155.1 | -
Phosphatidylserine syntase (n-C12:0) | CDP-1,2-didodecanoylglycerol + L-Serine => CMP + H+ + Phosphatidylserine (didodecanoyl, n-C12:0) | cytosol | 2.7.8.8 | WP_027180535.1 | -
Phosphatidylserine decarboxylase (n-C12:0) | H+ + Phosphatidylserine (didodecanoyl, n-C12:0) => CO2 + Phosphatidylethanolamine (didodecanoyl, n-C12:0) | cytosol | 4.1.1.65 | WP_027178815.1 or WP_027180534.1 | -
Acyl-(acyl carrier protein):phosphate acyltransferase (C14:0) | H+ + Myristoyl-ACP (n-C14:0ACP) + Phosphate => Acyl carrier protein + Tetradecanoyl-phosphate (n-C14:0) | cytosol | - | WP_027180349.1 | -
Acyl-phosphate:glycerol-3-phosphate acyltransferase (C14:0) | Glycerol 3-phosphate + Tetradecanoyl-phosphate (n-C14:0) => 1-tetradecanoyl-sn-glycerol 3-phosphate + H+ + Phosphate | cytosol | - | WP_027179934.1 | -
1-tetradecanoyl-sn-glycerol 3-phosphate O-acyltransferase (n-C14:0) | 1-tetradecanoyl-sn-glycerol 3-phosphate + Myristoyl-ACP (n-C14:0ACP) => Acyl carrier protein + 1,2-ditetradecanoyl-sn-glycerol 3-phosphate | cytosol | 2.3.1.51 | WP_027179840.1 | -
CDP-diacylglycerol synthetase (n-C14:0) | CTP + H+ + 1,2-ditetradecanoyl-sn-glycerol 3-phosphate => CDP-1,2-ditetradecanoylglycerol + Diphosphate | cytosol | 2.7.7.41 | WP_027179828.1 or WP_027180135.1 | -
Phosphatidylglycerol synthase (n-C14:0) | CDP-1,2-ditetradecanoylglycerol + Glycerol 3-phosphate => CMP + H+ + Phosphatidylglycerophosphate (ditetradecanoyl, n-C14:0) | cytosol | - | WP_027178664.1 | -
Phosphatidylglycerol phosphate phosphatase (n-C14:0) | H2O + Phosphatidylglycerophosphate (ditetradecanoyl, n-C14:0) => Phosphatidylglycerol (ditetradecanoyl, n-C14:0) + Phosphate | cytosol | - | WP_027178155.1 | -
Phosphatidylserine syntase (n-C14:0) | CDP-1,2-ditetradecanoylglycerol + L-Serine => CMP + H+ + Phosphatidylserine (ditetradecanoyl, n-C14:0) | cytosol | - | WP_027180535.1 | -
Phosphatidylserine decarboxylase (n-C14:0) | H+ + Phosphatidylserine (ditetradecanoyl, n-C14:0) => CO2 + Phosphatidylethanolamine (ditetradecanoyl, n-C14:0) | cytosol | - | WP_027178815.1 or WP_027180534.1 | -
Acyl-(acyl carrier protein):phosphate acyltransferase (C14:1) | H+ + Phosphate + Cis-tetradec-7-enoyl-[acyl-carrier protein] (n-C14:1) => Acyl carrier protein + Tetradecanoyl-phosphate (n-C14:1) | cytosol | - | WP_027180349.1 | -
Acyl-phosphate:glycerol-3-phosphate acyltransferase (C14:1) | Glycerol 3-phosphate + Tetradecanoyl-phosphate (n-C14:1) => 1-tetradec-7-enoyl-sn-glycerol 3-phosphate + H+ + Phosphate | cytosol | - | WP_027179934.1 | -
1-tetradec-7-enoyl-sn-glycerol 3-phosphate O-acyltransferase (n-C14:1) | 1-tetradec-7-enoyl-sn-glycerol 3-phosphate + Cis-tetradec-7-enoyl-[acyl-carrier protein] (n-C14:1) => Acyl carrier protein + 1,2-ditetradec-7-enoyl-sn-glycerol 3-phosphate | cytosol | 2.3.1.51 | WP_027179840.1 | -
CDP-diacylglycerol synthetase (n-C14:1) | CTP + H+ + 1,2-ditetradec-7-enoyl-sn-glycerol 3-phosphate => CDP-1,2-ditetradec-7-enoylglycerol + Diphosphate | cytosol | 2.7.7.41 | WP_027179828.1 | -
Phosphatidylglycerol synthase (n-C14:1) | CDP-1,2-ditetradec-7-enoylglycerol + Glycerol 3-phosphate => CMP + H+ + Phosphatidylglycerophosphate (ditetradec-7-enoyl, n-C14:1) | cytosol | - | WP_027178664.1 | -
Phosphatidylglycerol phosphate phosphatase (n-C14:1) | H2O + Phosphatidylglycerophosphate (ditetradec-7-enoyl, n-C14:1) => Phosphatidylglycerol (ditetradec-7-enoyl, n-C14:1) + Phosphate | cytosol | - | WP_027178155.1 | -
Phosphatidylserine syntase (n-C14:1) | CDP-1,2-ditetradec-7-enoylglycerol + L-Serine => CMP + H+ + Phosphatidylserine (ditetradec-7-enoyl, n-C14:1) | cytosol | - | WP_027180535.1 | -
Phosphatidylserine decarboxylase (n-C14:1) | H+ + Phosphatidylserine (ditetradec-7-enoyl, n-C14:1) => CO2 + Phosphatidylethanolamine (ditetradec-7-enoyl, n-C14:1) | cytosol | - | WP_027180534.1 | -
Acyl-(acyl carrier protein):phosphate acyltransferase (C16:0) | H+ + Palmitoyl-ACP (n-C16:0ACP) + Phosphate => Acyl carrier protein + Hexadecanoyl-phosphate (n-C16:0) | cytosol | - | WP_027180349.1 | -
Acyl-phosphate:glycerol-3-phosphate acyltransferase (C16:0) | Glycerol 3-phosphate + Hexadecanoyl-phosphate (n-C16:0) => 1-hexadecanoyl-sn-glycerol 3-phosphate + H+ + Phosphate | cytosol | - | WP_027179934.1 | -
1-hexadecanoyl-sn-glycerol 3-phosphate O-acyltransferase (n-C16:0) | 1-hexadecanoyl-sn-glycerol 3-phosphate + Palmitoyl-ACP (n-C16:0ACP) => Acyl carrier protein + 1,2-dihexadecanoyl-sn-glycerol 3-phosphate | cytosol | 2.3.1.51 | WP_027179840.1 | -
CDP-diacylglycerol synthetase (n-C16:0) | CTP + H+ + 1,2-dihexadecanoyl-sn-glycerol 3-phosphate => CDP-1,2-dihexadecanoylglycerol + Diphosphate | cytosol | 2.7.7.41 | WP_027179828.1 or WP_027180135.1 | -
Phosphatidylglycerol synthase (n-C16:0) | CDP-1,2-dihexadecanoylglycerol + Glycerol 3-phosphate => CMP + H+ + Phosphatidylglycerophosphate (dihexadecanoyl, n-C16:0) | cytosol | 2.7.8.5 | WP_027178664.1 | -
Phosphatidylglycerol phosphate phosphatase (n-C16:0) | H2O + Phosphatidylglycerophosphate (dihexadecanoyl, n-C16:0) => Phosphatidylglycerol (dihexadecanoyl, n-C16:0) + Phosphate | cytosol | 3.1.3.27 | WP_027178155.1 | -
Phosphatidylserine syntase (n-C16:0) | CDP-1,2-dihexadecanoylglycerol + L-Serine => CMP + H+ + Phosphatidylserine (dihexadecanoyl, n-C16:0) | cytosol | 2.7.8.8 | WP_027180535.1 | -
Phosphatidylserine decarboxylase (n-C16:0) | H+ + Phosphatidylserine (dihexadecanoyl, n-C16:0) => CO2 + Phosphatidylethanolamine (dihexadecanoyl, n-C16:0) | cytosol | 4.1.1.65 | WP_027178815.1 or WP_027180534.1 | -
Acyl-(acyl carrier protein):phosphate acyltransferase (C16:1) | H+ + Cis-hexadec-9-enoyl-[acyl-carrier protein] (n-C16:1) + Phosphate => Acyl carrier protein + Hexadecanoyl-phosphate (n-C16:1) | cytosol | - | WP_027180349.1 | -
Acyl-phosphate:glycerol-3-phosphate acyltransferase (C16:1) | Glycerol 3-phosphate + Hexadecanoyl-phosphate (n-C16:1) => 1-hexadec-9-enoyl-sn-glycerol 3-phosphate + H+ + Phosphate | cytosol | - | WP_027179934.1 | -
1-hexadec-7-enoyl-sn-glycerol 3-phosphate O-acyltransferase (n-C16:1) | 1-hexadec-9-enoyl-sn-glycerol 3-phosphate + Cis-hexadec-9-enoyl-[acyl-carrier protein] (n-C16:1) => Acyl carrier protein + 1,2-dihexadec-9-enoyl-sn-glycerol 3-phosphate | cytosol | 2.3.1.51 | WP_027179840.1 | -
CDP-diacylglycerol synthetase (n-C16:1) | CTP + H+ + 1,2-dihexadec-9-enoyl-sn-glycerol 3-phosphate => CDP-1,2-dihexadec-9-enoylglycerol + Diphosphate | cytosol | 2.7.7.41 | WP_027179828.1 or WP_027180135.1 | -
Phosphatidylglycerol synthase (n-C16:1) | CDP-1,2-dihexadec-9-enoylglycerol + Glycerol 3-phosphate => CMP + H+ + Phosphatidylglycerophosphate (dihexadec-9-enoyl, n-C16:1) | cytosol | 2.7.8.5 | WP_027178664.1 | -
Phosphatidylglycerol phosphate phosphatase (n-C16:1) | H2O + Phosphatidylglycerophosphate (dihexadec-9-enoyl, n-C16:1) => Phosphatidylglycerol (dihexadec-9-enoyl, n-C16:1) + Phosphate | cytosol | 3.1.3.27 | WP_027178155.1 | -
Phosphatidylserine syntase (n-C16:1) | CDP-1,2-dihexadec-9-enoylglycerol + L-Serine => CMP + H+ + Phosphatidylserine (dihexadec-9-enoyl, n-C16:1) | cytosol | 2.7.8.8 | WP_027180535.1 | -
Phosphatidylserine decarboxylase (n-C16:1) | H+ + Phosphatidylserine (dihexadec-9-enoyl, n-C16:1) => CO2 + Phosphatidylethanolamine (dihexadec-9enoyl, n-C16:1) | cytosol | 4.1.1.65 | WP_027178815.1 or WP_027180534.1 | -
Acyl-(acyl carrier protein):phosphate acyltransferase (C18:0) | H+ + Octadecanoyl-ACP (n-C18:0ACP) + Phosphate => Acyl carrier protein + Octadecanoyl-phosphate (n-C18:0) | cytosol | - | WP_027180349.1 | -
Acyl-phosphate:glycerol-3-phosphate acyltransferase (C18:0) | Glycerol 3-phosphate + Octadecanoyl-phosphate (n-C18:0) => 1-octadecanoyl-sn-glycerol 3-phosphate + H+ + Phosphate | cytosol | - | WP_027179934.1 | -
1-octadecanoyl-sn-glycerol 3-phosphate O-acyltransferase (n-C18:0) | 1-octadecanoyl-sn-glycerol 3-phosphate + Octadecanoyl-ACP (n-C18:0ACP) => Acyl carrier protein + 1,2-dioctadecanoyl-sn-glycerol 3-phosphate | cytosol | 2.3.1.51 | WP_027179840.1 | -
CDP-diacylglycerol synthetase (n-C18:0) | CTP + H+ + 1,2-dioctadecanoyl-sn-glycerol 3-phosphate => CDP-1,2-dioctadecanoylglycerol + Diphosphate | cytosol | 2.7.7.41 | WP_027179828.1 or WP_027180135.1 | -
Phosphatidylglycerol synthase (n-C18:0) | CDP-1,2-dioctadecanoylglycerol + Glycerol 3-phosphate => CMP + H+ + Phosphatidylglycerophosphate (dioctadecanoyl, n-C18:0) | cytosol | 2.7.8.5 | WP_027178664.1 | -
Phosphatidylglycerol phosphate phosphatase (n-C18:0) | H2O + Phosphatidylglycerophosphate (dioctadecanoyl, n-C18:0) => Phosphatidylglycerol (dioctadecanoyl, n-C18:0) + Phosphate | cytosol | 3.1.3.27 | WP_027178155.1 | -
Phosphatidylserine syntase (n-C18:0) | CDP-1,2-dioctadecanoylglycerol + L-Serine => CMP + H+ + Phosphatidylserine (dioctadecanoyl, n-C18:0) | cytosol | 2.7.8.8 | WP_027180535.1 | -
Phosphatidylserine decarboxylase (n-C18:0) | H+ + Phosphatidylserine (dioctadecanoyl, n-C18:0) => CO2 + Phosphatidylethanolamine (dioctadecanoyl, n-C18:0) | cytosol | 4.1.1.65 | WP_027178815.1 or WP_027180534.1 | -
Acyl-(acyl carrier protein):phosphate acyltransferase (C18:1) | H+ + Cis-octadec-11-enoyl-[acyl-carrier protein] (n-C18:1) + Phosphate => Acyl carrier protein + Octadecanoyl-phosphate (n-C18:1) | cytosol | - | WP_027180349.1 | -
Acyl-phosphate:glycerol-3-phosphate acyltransferase (C18:1) | Glycerol 3-phosphate + Octadecanoyl-phosphate (n-C18:1) => 1-octadec-11-enoyl-sn-glycerol 3-phosphate + H+ + Phosphate | cytosol | - | WP_027179934.1 | -
1-octadec-7-enoyl-sn-glycerol 3-phosphate O-acyltransferase (n-C18:1) | 1-octadec-11-enoyl-sn-glycerol 3-phosphate + Cis-octadec-11-enoyl-[acyl-carrier protein] (n-C18:1) => Acyl carrier protein + 1,2-dioctadec-11-enoyl-sn-glycerol 3-phosphate | cytosol | 2.3.1.51 | WP_027179840.1 | -
CDP-diacylglycerol synthetase (n-C18:1) | CTP + H+ + 1,2-dioctadec-11-enoyl-sn-glycerol 3-phosphate => CDP-1,2-dioctadec-11-enoylglycerol + Diphosphate | cytosol | 2.7.7.41 | WP_027179828.1 or WP_027180135.1 | -
Phosphatidylglycerol synthase (n-C18:1) | CDP-1,2-dioctadec-11-enoylglycerol + Glycerol 3-phosphate => CMP + H+ + Phosphatidylglycerophosphate (dioctadec-11-enoyl, n-C18:1) | cytosol | 2.7.8.5 | WP_027178664.1 | -
Phosphatidylglycerol phosphate phosphatase (n-C18:1) | H2O + Phosphatidylglycerophosphate (dioctadec-11-enoyl, n-C18:1) => Phosphatidylglycerol (dioctadec-11-enoyl, n-C18:1) + Phosphate | cytosol | 3.1.3.27 | WP_027178155.1 | -
Phosphatidylserine syntase (n-C18:1) | CDP-1,2-dioctadec-11-enoylglycerol + L-Serine => CMP + H+ + Phosphatidylserine (dioctadec-11-enoyl, n-C18:1) | cytosol | 2.7.8.8 | WP_027180535.1 | -
Phosphatidylserine decarboxylase (n-C18:1) | H+ + Phosphatidylserine (dioctadec-11-enoyl, n-C18:1) => CO2 + Phosphatidylethanolamine (dioctadec-11-enoyl, n-C18:1) | cytosol | 4.1.1.65 | WP_027178815.1 or WP_027180534.1 | -
Diacylglycerol kinase (n-C16:1) | 1,2-Diacyl-sn-glycerol (dihexadec-9-enoyl, n-C16:1) + ATP => ADP + H+ + 1,2-dihexadec-9-enoyl-sn-glycerol 3-phosphate | cytosol | - | - | -
Glycerophosphodiester phosphodiesterase (Glycerophosphoethanolamine) | Sn-Glycero-3-phosphoethanolamine + H2O => Ethanolamine + Glycerol 3-phosphate + H+ | cytosol | 3.1.4.46 | WP_051295030.1 | -
Glycerol-3-phosphate dehydrogenase (NAD) | Glycerol 3-phosphate + NAD+ <=> Dihydroxyacetone phosphate + H+ + NADH | cytosol | 1.1.1.94 | WP_027179048.1 or WP_027180268.1 | -
Glycerophosphodiester phosphodiesterase (Glycerophosphoglycerol) | Glycerophosphoglycerol + H2O => Glycerol + Glycerol 3-phosphate + H+ | cytosol | 3.1.4.46 | WP_051295030.1 | -
Phosphatidylglycerol phosphate phosphatase (periplasm, n-C14:0) | H2O + Phosphatidylglycerophosphate (didodecanoyl, n-C12:0) => Phosphatidylglycerol (didodecanoyl, n-C12:0) + Phosphate | periplasm | 3.1.3.27 | WP_027178155.1 | -
Cardiolipin synthase (periplasmic, n-C12:0) | 2 Phosphatidylglycerol (didodecanoyl, n-C12:0) <=> Cardiolipin (tetradodecanoyl, n-C12:0) + Glycerol | periplasm | - | WP_034632450.1 | -
Cardiolipin hydrolase (periplasm, n-C12:0) | Cardiolipin (tetradodecanoyl, n-C12:0) + H2O => H+ + 1,2-didodecanoyl-sn-glycerol 3-phosphate + Phosphatidylglycerol (didodecanoyl, n-C12:0) | periplasm | - | - | -
Phospholipase A2 (phosphatidate, n-C12:0) (periplasm) | H2O + 1,2-didodecanoyl-sn-glycerol 3-phosphate => 1-dodecanoyl-sn-glycerol 3-phosphate + Dodecanoate (n-C12:0) + H+ | periplasm | 3.1.1.4 | - | -
Lysophospholipase L1 (2-acylglycerophosphotidate, n-C12:0) (periplasm) | 1-dodecanoyl-sn-glycerol 3-phosphate + H2O => Dodecanoate (n-C12:0) + Glycerol 3-phosphate + H+ | periplasm | 3.1.1.5 | WP_027180407.1 | -
Cardiolipin synthase (periplasmic, n-C16:0) | 2 Phosphatidylglycerol (dihexadecanoyl, n-C16:0) <=> Cardiolipin (tetrahexadecanoyl, n-C16:0) + Glycerol | periplasm | - | WP_034632450.1 | -
Cardiolipin hydrolase (periplasm, n-C16:0) | Cardiolipin (tetrahexadecanoyl, n-C16:0) + H2O => H+ + 1,2-dihexadecanoyl-sn-glycerol 3-phosphate + Phosphatidylglycerol (dihexadecanoyl, n-C16:0) | periplasm | - | - | -
Phospholipase A2 (phosphatidate, n-C16:0) (periplasm) | H2O + 1,2-dihexadecanoyl-sn-glycerol 3-phosphate => 1-hexadecanoyl-sn-glycerol 3-phosphate + H+ + Hexadecanoate (n-C16:0) | periplasm | 3.1.1.4 | - | -
Lysophospholipase L1 (2-acylglycerophosphotidate, n-C16:0) (periplasm) | 1-hexadecanoyl-sn-glycerol 3-phosphate + H2O => Glycerol 3-phosphate + H+ + Hexadecanoate (n-C16:0) | periplasm | 3.1.1.5 | WP_027180407.1 | -
Cardiolipin synthase (periplasmic, n-C16:1) | 2 Phosphatidylglycerol (dihexadec-9-enoyl, n-C16:1) <=> Cardiolipin (tetrahexadec-9-enoyl, n-C16:1) + Glycerol | periplasm | - | WP_034632450.1 | -
Cardiolipin hydrolase (periplasm, n-C16:1) | Cardiolipin (tetrahexadec-9-enoyl, n-C16:1) + H2O => H+ + 1,2-dihexadec-9-enoyl-sn-glycerol 3-phosphate + Phosphatidylglycerol (dihexadec-9-enoyl, n-C16:1) | periplasm | - | - | -
Phosphatidate phosphatase (periplasmic, n-C16:1) | H2O + 1,2-dihexadec-9-enoyl-sn-glycerol 3-phosphate => 1,2-Diacyl-sn-glycerol (dihexadec-9-enoyl, n-C16:1) + Phosphate | periplasm | - | - | -
Phospholipase A2 (phosphatidate, n-C16:1) (periplasm) | H2O + 1,2-dihexadec-9-enoyl-sn-glycerol 3-phosphate => 1-hexadec-9-enoyl-sn-glycerol 3-phosphate + H+ + Hexadecenoate (n-C16:1) | periplasm | - | - | -
Lysophospholipase L1 (2-acylglycerophosphotidate, n-C16:1) (periplasm) | 1-hexadec-9-enoyl-sn-glycerol 3-phosphate + H2O => Glycerol 3-phosphate + H+ + Hexadecenoate (n-C16:1) | periplasm | - | WP_027180407.1 | -
Cardiolipin synthase (periplasmic, n-C18:0) | 2 Phosphatidylglycerol (dioctadecanoyl, n-C18:0) <=> Cardiolipin (tetraoctadecanoyl, n-C18:0) + Glycerol | periplasm | - | WP_034632450.1 | -
Cardiolipin hydrolase (periplasm, n-C18:0) | Cardiolipin (tetraoctadecanoyl, n-C18:0) + H2O => H+ + 1,2-dioctadecanoyl-sn-glycerol 3-phosphate + Phosphatidylglycerol (dioctadecanoyl, n-C18:0) | periplasm | - | - | -
Phospholipase A2 (phosphatidate, n-C18:0) (periplasm) | H2O + 1,2-dioctadecanoyl-sn-glycerol 3-phosphate => 1-octadecanoyl-sn-glycerol 3-phosphate + H+ + Octadecanoate (n-C18:0) | periplasm | 3.1.1.4 | - | -
Lysophospholipase L1 (2-acylglycerophosphotidate, n-C18:0) (periplasm) | 1-octadecanoyl-sn-glycerol 3-phosphate + H2O => Glycerol 3-phosphate + H+ + Octadecanoate (n-C18:0) | periplasm | 3.1.1.5 | WP_027180407.1 | -
Cardiolipin synthase (periplasmic, n-C18:1) | 2 Phosphatidylglycerol (dioctadec-11-enoyl, n-C18:1) <=> Cardiolipin (tetraoctadec-11-enoyl, n-C18:1) + Glycerol | periplasm | - | WP_034632450.1 | -
Cardiolipin hydrolase (periplasm, n-C18:1) | Cardiolipin (tetraoctadec-11-enoyl, n-C18:1) + H2O => H+ + 1,2-dioctadec-11-enoyl-sn-glycerol 3-phosphate + Phosphatidylglycerol (dioctadec-11-enoyl, n-C18:1) | periplasm | - | - | -
Phospholipase A2 (phosphatidate, n-C18:1) (periplasm) | H2O + 1,2-dioctadec-11-enoyl-sn-glycerol 3-phosphate => 1-octadec-11-enoyl-sn-glycerol 3-phosphate + H+ + Octadecenoate (n-C18:1) | periplasm | - | - | -
Lysophospholipase L1 (2-acylglycerophosphotidate, n-C18:1) (periplasm) | 1-octadec-11-enoyl-sn-glycerol 3-phosphate + H2O => Glycerol 3-phosphate + H+ + Octadecenoate (n-C18:1) | periplasm | - | WP_027180407.1 | -
Phosphatidylglycerol phosphate phosphatase (periplasm, n-C14:0) | H2O + Phosphatidylglycerophosphate (ditetradecanoyl, n-C14:0) => Phosphatidylglycerol (ditetradecanoyl, n-C14:0) + Phosphate | periplasm | - | WP_027178155.1 | -
Phospholipase A2 (phosphatidylglycerol, n-C14:0) (periplasm) | H2O + Phosphatidylglycerol (ditetradecanoyl, n-C14:0) => 1-Acyl-sn-glycero-3-phosphoglycerol (n-C14:0) + H+ + Tetradecanoate (n-C14:0) | periplasm | - | - | -
Lysophospholipase L1 (2-acylglycerophosphoglycerol, n-C14:0) (periplasm) | 1-Acyl-sn-glycero-3-phosphoglycerol (n-C14:0) + H2O => Glycerophosphoglycerol + H+ + Tetradecanoate (n-C14:0) | periplasm | - | WP_027180407.1 | -
Phosphatidylglycerol phosphate phosphatase (periplasm, n-C14:1) | H2O + Phosphatidylglycerophosphate (ditetradec-7-enoyl, n-C14:1) => Phosphatidylglycerol (ditetradec-7-enoyl, n-C14:1) + Phosphate | periplasm | - | WP_027178155.1 | -
Phospholipase A2 (phosphatidylglycerol, n-C14:1) (periplasm) | H2O + Phosphatidylglycerol (ditetradec-7-enoyl, n-C14:1) => 1-Acyl-sn-glycero-3-phosphoglycerol (n-C14:1) + H+ + Tetradecenoate (n-C14:1) | periplasm | - | - | -
Lysophospholipase L1 (2-acylglycerophosphoglycerol, n-C14:1) (periplasm) | 1-Acyl-sn-glycero-3-phosphoglycerol (n-C14:1) + H2O => Glycerophosphoglycerol + H+ + Tetradecenoate (n-C14:1) | periplasm | - | WP_027180407.1 | -
Phosphatidylglycerol phosphate phosphatase (periplasm, n-C16:0) | H2O + Phosphatidylglycerophosphate (dihexadecanoyl, n-C16:0) => Phosphatidylglycerol (dihexadecanoyl, n-C16:0) + Phosphate | periplasm | 3.1.3.27 | WP_027178155.1 | -
Phosphatidylglycerol phosphate phosphatase (periplasm, n-C16:1) | H2O + Phosphatidylglycerophosphate (dihexadec-9-enoyl, n-C16:1) => Phosphatidylglycerol (dihexadec-9-enoyl, n-C16:1) + Phosphate | periplasm | 3.1.3.27 | WP_027178155.1 | -
Phosphatidylglycerol phosphate phosphatase (periplasm, n-C18:0) | H2O + Phosphatidylglycerophosphate (dioctadecanoyl, n-C18:0) => Phosphatidylglycerol (dioctadecanoyl, n-C18:0) + Phosphate | periplasm | 3.1.3.27 | WP_027178155.1 | -
Phosphatidylglycerol phosphate phosphatase (periplasm, n-C18:1) | H2O + Phosphatidylglycerophosphate (dioctadec-11-enoyl, n-C18:1) => Phosphatidylglycerol (dioctadec-11-enoyl, n-C18:1) + Phosphate | periplasm | 3.1.3.27 | WP_027178155.1 | -
Phospholipase A2 (phosphatidate, n-C14:0) (periplasm) | H2O + 1,2-ditetradecanoyl-sn-glycerol 3-phosphate => 1-tetradecanoyl-sn-glycerol 3-phosphate + H+ + Tetradecanoate (n-C14:0) | periplasm | 3.1.1.4 | - | -
Lysophospholipase L1 (2-acylglycerophosphotidate, n-C14:0) (periplasm) | 1-tetradecanoyl-sn-glycerol 3-phosphate + H2O => Glycerol 3-phosphate + H+ + Tetradecanoate (n-C14:0) | periplasm | 3.1.1.5 | WP_027180407.1 | -
Phospholipase A2 (phosphatidate, n-C14:1) (periplasm) | H2O + 1,2-ditetradec-7-enoyl-sn-glycerol 3-phosphate => 1-tetradec-7-enoyl-sn-glycerol 3-phosphate + H+ + Tetradecenoate (n-C14:1) | periplasm | 3.1.1.4 | - | -
Lysophospholipase L1 (2-acylglycerophosphotidate, n-C14:1) (periplasm) | 1-tetradec-7-enoyl-sn-glycerol 3-phosphate + H2O => Glycerol 3-phosphate + H+ + Tetradecenoate (n-C14:1) | periplasm | 3.1.1.5 | WP_027180407.1 | -
Phospholipase A2 (phosphatidylethanolamine, n-C12:0) (periplasm) | H2O + Phosphatidylethanolamine (didodecanoyl, n-C12:0) => 1-Acyl-sn-glycero-3-phosphoethanolamine (n-C12:0) + Dodecanoate (n-C12:0) + H+ | periplasm | - | - | -
Lysophospholipase L1 (2-acylglycerophosphoethanolamine, n-C12:0) (periplasm) | 1-Acyl-sn-glycero-3-phosphoethanolamine (n-C12:0) + H2O => Dodecanoate (n-C12:0) + Sn-Glycero-3-phosphoethanolamine + H+ | periplasm | - | WP_027180407.1 | -
Phospholipase A2 (phosphatidylethanolamine, n-C14:0) (periplasm) | H2O + Phosphatidylethanolamine (ditetradecanoyl, n-C14:0) => 1-Acyl-sn-glycero-3-phosphoethanolamine (n-C14:0) + H+ + Tetradecanoate (n-C14:0) | periplasm | - | - | -
Lysophospholipase L1 (2-acylglycerophosphoethanolamine, n-C14:0) (periplasm) | 1-Acyl-sn-glycero-3-phosphoethanolamine (n-C14:0) + H2O => Sn-Glycero-3-phosphoethanolamine + H+ + Tetradecanoate (n-C14:0) | periplasm | - | WP_027180407.1 | -
Phospholipase A2 (phosphatidylethanolamine, n-C14:1) (periplasm) | H2O + Phosphatidylethanolamine (ditetradec-7-enoyl, n-C14:1) => 1-Acyl-sn-glycero-3-phosphoethanolamine (n-C14:1) + H+ + Tetradecenoate (n-C14:1) | periplasm | - | - | -
Lysophospholipase L1 (2-acylglycerophosphoethanolamine, n-C14:1) (periplasm) | 1-Acyl-sn-glycero-3-phosphoethanolamine (n-C14:1) + H2O => Sn-Glycero-3-phosphoethanolamine + H+ + Tetradecenoate (n-C14:1) | periplasm | - | WP_027180407.1 | -
Phospholipase A2 (phosphatidylethanolamine, n-C16:0) (periplasm) | H2O + Phosphatidylethanolamine (dihexadecanoyl, n-C16:0) => 1-Acyl-sn-glycero-3-phosphoethanolamine (n-C16:0) + H+ + Hexadecanoate (n-C16:0) | periplasm | - | - | -
Lysophospholipase L1 (2-acylglycerophosphoethanolamine, n-C16:0) (periplasm) | 1-Acyl-sn-glycero-3-phosphoethanolamine (n-C16:0) + H2O => Sn-Glycero-3-phosphoethanolamine + H+ + Hexadecanoate (n-C16:0) | periplasm | - | WP_027180407.1 | -
Phospholipase A2 (phosphatidylethanolamine, n-C16:1) (periplasm) | H2O + Phosphatidylethanolamine (dihexadec-9enoyl, n-C16:1) => 1-Acyl-sn-glycero-3-phosphoethanolamine (n-C16:1) + H+ + Hexadecenoate (n-C16:1) | periplasm | - | - | -
Lysophospholipase L1 (2-acylglycerophosphoethanolamine, n-C16:1) (periplasm) | 1-Acyl-sn-glycero-3-phosphoethanolamine (n-C16:1) + H2O => Sn-Glycero-3-phosphoethanolamine + H+ + Hexadecenoate (n-C16:1) | periplasm | - | WP_027180407.1 | -
Phospholipase A2 (phosphatidylethanolamine, n-C18:0) (periplasm) | H2O + Phosphatidylethanolamine (dioctadecanoyl, n-C18:0) => 1-Acyl-sn-glycero-3-phosphoethanolamine (n-C18:0) + H+ + Octadecanoate (n-C18:0) | periplasm | - | - | -
Lysophospholipase L1 (2-acylglycerophosphoethanolamine, n-C18:0) (periplasm) | 1-Acyl-sn-glycero-3-phosphoethanolamine (n-C18:0) + H2O => Sn-Glycero-3-phosphoethanolamine + H+ + Octadecanoate (n-C18:0) | periplasm | - | WP_027180407.1 | -
Phospholipase A2 (phosphatidylethanolamine, n-C18:1) (periplasm) | H2O + Phosphatidylethanolamine (dioctadec-11-enoyl, n-C18:1) => 1-Acyl-sn-glycero-3-phosphoethanolamine (n-C18:1) + H+ + Octadecenoate (n-C18:1) | periplasm | - | - | -
Lysophospholipase L1 (2-acylglycerophosphoethanolamine, n-C18:1) (periplasm) | 1-Acyl-sn-glycero-3-phosphoethanolamine (n-C18:1) + H2O => Sn-Glycero-3-phosphoethanolamine + H+ + Octadecenoate (n-C18:1) | periplasm | - | WP_027180407.1 | -

Genes: WP_027180349.1, WP_027179840.1, WP_027179934.1, WP_034632450.1, WP_027179828.1, WP_027180135.1, WP_027179048.1, WP_027180268.1, WP_051295030.1, WP_027180407.1, WP_027178155.1, WP_027178664.1, WP_027178815.1, WP_027180534.1, WP_027180535.1